7,8-dihydroneopterin triphosphate biosynthesis in Paraglaciecola psychrophila 170

Class: Cofactor biosynthesis. Proteins placed by automatic annotation (unreviewed entries).

Sub-pathway: 7,8-dihydroneopterin triphosphate from GTP
Step 1 of 1: GTP cyclohydrolase I (EC 3.5.4.16). Genes: folE (C427_5060, K6Z2U2), folE2 (C427_2263, K7A6H1)
  GTP + H2O = 7,8-dihydroneopterin 3'-triphosphate + formate + H(+) [RHEA:17473]
